CDP-diacylglycerol biosynthesis in Paraglaciecola arctica BSs20135

Class: Phospholipid metabolism. Proteins placed by automatic annotation (unreviewed entries).

Sub-pathway: CDP-diacylglycerol from sn-glycerol 3-phosphate
Step 1 of 3: glycerol-3-phosphate 1-O-acyltransferase (EC 2.3.1.15). Genes: plsB (GARC_0989, K6Z3G0)
  sn-glycerol 3-phosphate + an acyl-CoA = a 1-acyl-sn-glycero-3-phosphate + CoA [RHEA:15325]
Step 2 of 3: 1-acylglycerol-3-phosphate O-acyltransferase (EC 2.3.1.51). Genes: plsC (GARC_0472, K6XA09)
  a 1-acyl-sn-glycero-3-phosphate + an acyl-CoA = a 1,2-diacyl-sn-glycero-3-phosphate + CoA [RHEA:19709]
Step 3 of 3: phosphatidate cytidylyltransferase (EC 2.7.7.41). Genes: cdsA (GARC_2919, K6YNY9)
  a 1,2-diacyl-sn-glycero-3-phosphate + CTP + H(+) = a CDP-1,2-diacyl-sn-glycerol + diphosphate [RHEA:16229]
